Organism: Saccharum spontaneum
Source: MapMan bin assignment (PLAZA 5.0)

Genes assigned to this bin (4):
Sspon.06G0011170-1A Sspon.06G0011170-1P Sspon.06G0011170-2P Sspon.06G0011170-4D

MapMan bin: Cell cycle organisation > DNA replication > preinitiation > DNA topoisomerase (TOP1)
Identifier: 13.2.1.5
Parent bin: Cell cycle organisation > DNA replication > preinitiation
